RNA biosynthesis > organelle machinery > transcriptional regulation > basal transcription factor (Sigma)
Cucumis sativus L., MapMan bin assignment (PLAZA 5.0)

Identifier: 15.6.2.1
Parent bin: RNA biosynthesis > organelle machinery > transcriptional regulation

Genes assigned to this bin (6):
- CsaV3_6G006360
- CsaV3_2G030610
- CsaV3_6G039830
- CsaV3_2G035830
- CsaV3_3G031970
- CsaV3_3G021990
